UDP-alpha-D-glucuronate biosynthesis in Rhodovulum imhoffii

Class: Nucleotide-sugar biosynthesis. Proteins placed by automatic annotation (unreviewed entries).

Sub-pathway: UDP-alpha-D-glucuronate from UDP-alpha-D-glucose
Step 1 of 1: UDP-glucose 6-dehydrogenase (EC 1.1.1.22). Genes: C8N32_102128 (A0A2T5BVK0)
  UDP-alpha-D-glucose + 2 NAD(+) + H2O = UDP-alpha-D-glucuronate + 2 NADH + 3 H(+) [RHEA:23596]
